MAGI1
Organism: Homo sapiens

Predicted complexes listed under this subunit:
CYYR1, MAGI1 [hu.MAP, hu.MAP3]